Cobalamin transport and metabolism - Alteromonas mediterranea U8
KEGG pathway amao04980
Organism: Alteromonas mediterranea U8 (Prokaryotes > Bacteria > other Gammaproteobacteria > Alteromonas)
Genes are placed on KEGG's reference pathway by orthology. The organism may not use every step.
Class: Organismal Systems > Digestive system

Interactions and regulation (reference wiring, genes placed by orthology)
- Key: -> activation, -| inhibition, => induced expression, =| repressed expression, --- binding, -+- dissociation, ..> indirect effect, -/- lost interaction, ... state change.
- I634_07985 [MMAB] -> Cob(II)alamin (binding/association)

Genes
- I634_07985: putative vitamin B12 related Cobalamin adenosyltransferase [K00798; EC 2.5.1.17]
- I634_05515: B12-dependent methionine synthase [K00548; EC 2.1.1.13]
